MapMan bin: RNA processing > RNA modification > mRNA polyadenylation > Cleavage Factor I (CF-Im) complex
Species: Beta vulgaris subsp. vulgaris
Database: MapMan bin assignment (MapMan store resource 534)
Identifier: 16.2.2.4
Parent bin: RNA processing > RNA modification > mRNA polyadenylation
Child terms with annotated genes: RNA processing > RNA modification > mRNA polyadenylation > Cleavage Factor I (CF-Im) complex > component CPFS5/CFIm25 (2); RNA processing > RNA modification > mRNA polyadenylation > Cleavage Factor I (CF-Im) complex > component CPFS6/CFIm68 (1)

RNA processing > RNA modification > mRNA polyadenylation > Cleavage Factor I (CF-Im) complex > component CPFS5/CFIm25 (2):
- bv1_005930_jsht
- bv8_199390_gudt

RNA processing > RNA modification > mRNA polyadenylation > Cleavage Factor I (CF-Im) complex > component CPFS6/CFIm68 (1):
bv4_090360_iggd
